Organism: Amborella trichopoda
Source: MapMan bin assignment (PLAZA 5.0)

Photophosphorylation (179):
ATR0303G007 ATR0757G004 ATR0796G310 ATR0681G159 ATR1100G057 ATR0033G026 ATR0794G024 ATR0618G409 ATR0306G004 ATR0618G419 ATR0987G005 ATR0626G312 ATR1127G070 ATR0733G088 ATR0776G046 ATR0763G199 ATR0100G054 ATR0580G253 ATR0691G214 ATR0693G333 ATR0763G286 ATR0730G016 ATR0697G035 ATR0733G035 ATR0006G035
ATR0743G202 ATR0680G092 ATR0752G160 ATR0782G241 ATR0706G264 ATR0697G079 ATR0796G077 ATR1149G098 ATR1088G002 ATR0618G369 ATR1134G135 ATR0564G040 ATR0033G007 ATR0598G170 ATR1127G143 ATR0559G106 ATR0693G305 ATR0787G157 ATR0751G163 ATR0824G256 ATR0564G529 ATR0733G070 ATR1120G128 ATR0559G337 ATR0665G643
ATR0733G225 ATR0582G370 ATR0829G128 ATR0796G227 ATR0753G013 ATR0580G316 ATR0174G033 ATR0691G295 ATR0693G221 ATR0772G031 ATR0661G459 ATR0589G056 ATR0329G060 ATR0661G148 ATR0807G102 ATR0109G022 ATR0303G001 ATR0057G039 ATR0757G107 ATR0177G008 ATR0605G225 ATR0598G180 ATR0661G060 ATR1127G194 ATR1096G089
ATR0824G252 ATR1136G110 ATR1149G131 ATR0665G054 ATR0751G072 ATR0697G260 ATR0665G506 ATR0564G098 ATR0751G135 ATR0697G138 ATR0605G395 ATR0594G051 ATR0751G064 ATR0584G027 ATR0661G126 ATR0697G052 ATR0737G105 ATR0681G332 ATR0582G091 ATR0584G037 ATR0021G027 ATR1136G051 ATR0037G048 ATR0582G017 ATR0661G555
ATR0598G070 ATR1089G004 ATR0626G413 ATR1126G066 ATR0582G340 ATR0582G335 ATR0661G296 ATR0763G163 ATR0564G121 ATR0315G167 ATR0800G074 ATR0626G080 ATR0681G400 ATR0073G001 ATR0317G042 ATR0022G048 ATR1127G111 ATR0187G001 ATR0303G004 ATR0733G197 ATR0579G079 ATR1098G153 ATR0681G064 ATR0174G037 ATR0680G016
ATR0317G110 ATR0618G114 ATR0561G116 ATR0730G086 ATR0752G046 ATR1147G045 ATR0303G003 ATR1047G001 ATR0564G254 ATR0665G624 ATR0721G096 ATR0680G109 ATR0315G019 ATR0605G380 ATR1136G186 ATR0739G128 ATR0796G317 ATR0730G092 ATR0787G081 ATR0693G119 ATR0796G238 ATR0681G287 ATR1089G003 ATR0135G001 ATR1136G020
ATR0824G259 ATR0730G176 ATR0602G295 ATR0115G020 ATR0589G121 ATR0177G044 ATR0332G058 ATR0665G546 ATR0796G340 ATR0693G200 ATR0665G092 ATR0069G016 ATR0661G434 ATR0564G194 ATR1127G162 ATR0796G057 ATR0559G319 ATR0602G053 ATR1152G043 ATR1132G116 ATR0691G104 ATR0763G194 ATR0730G054 ATR0624G013 ATR1088G031
ATR1128G104 ATR0912G003 ATR0681G398 ATR0073G005

Calvin cycle (36):
ATR0807G218, ATR0332G008, ATR0709G044, ATR0584G023, ATR0665G403, ATR0820G288, ATR0582G050, ATR0955G004, ATR0661G190, ATR0624G054, ATR0763G220, ATR0680G141, ATR0752G094, ATR0691G214, ATR0824G037, ATR0680G392, ATR0730G032, ATR1120G124, ATR1125G107, ATR0680G103, ATR0680G092, ATR0665G255, ATR0564G033, ATR0443G001, ATR1120G202,
ATR0317G042, ATR0913G001, ATR0829G006, ATR0829G012, ATR0618G311, ATR0564G531, ATR0303G005, ATR0559G057, ATR0043G006, ATR0752G160, ATR0681G200

Photorespiration (18):
ATR1098G101, ATR1134G042, ATR0585G044, ATR0180G008, ATR0751G242, ATR0315G068, ATR0049G085, ATR0749G054, ATR0083G024, ATR0721G062, ATR0749G006, ATR0829G037, ATR0743G269, ATR0763G090, ATR0800G087, ATR0794G107, ATR0561G258, ATR1154G004

CAM/C4 (4):
ATR0048G059, ATR0317G129, ATR0598G239, ATR0602G034

Carbon dioxide-bicarbonate interconversion (12):
ATR0665G392, ATR1157G001, ATR0193G005, ATR0193G015, ATR0193G016, ATR0193G044, ATR0495G020, ATR0776G003, ATR0721G073, ATR0730G225, ATR1062G001, ATR0893G002

MapMan bin: Photosynthesis
Identifier: 1
Child terms with annotated genes: Photosynthesis > photophosphorylation (179); Photosynthesis > calvin cycle (36); Photosynthesis > photorespiration (18); Photosynthesis > CAM/C4 photosynthesis (4); Photosynthesis > carbon dioxide-bicarbonate interconversion (12)
